Organism: Cajanus cajan
Source: PlantRegMap
Method: promoter scan with the factor's binding motif, no further support

Genes with the motif in their promoter (169):
C.cajan_00021, C.cajan_01393, C.cajan_01454, C.cajan_01517, C.cajan_01599, C.cajan_02027, C.cajan_02305, C.cajan_02654, C.cajan_02676, C.cajan_02950, C.cajan_03140, C.cajan_03411, C.cajan_03577, C.cajan_04116, C.cajan_04252, C.cajan_04351, C.cajan_05105, C.cajan_05863, C.cajan_05985, C.cajan_06092, C.cajan_06311, C.cajan_06428, C.cajan_06607, C.cajan_07188, C.cajan_07301,
C.cajan_07731, C.cajan_07742, C.cajan_07891, C.cajan_08035, C.cajan_08172, C.cajan_08480, C.cajan_08999, C.cajan_09321, C.cajan_09322, C.cajan_09396, C.cajan_09878, C.cajan_10047, C.cajan_10542, C.cajan_10635, C.cajan_10737, C.cajan_10985, C.cajan_11322, C.cajan_11638, C.cajan_11673, C.cajan_11938, C.cajan_12087, C.cajan_12611, C.cajan_12990, C.cajan_13101, C.cajan_13483,
C.cajan_13705, C.cajan_14931, C.cajan_15001, C.cajan_15142, C.cajan_15143, C.cajan_15213, C.cajan_15592, C.cajan_15631, C.cajan_15673, C.cajan_15868, C.cajan_15891, C.cajan_15908, C.cajan_16075, C.cajan_16623, C.cajan_16635, C.cajan_16663, C.cajan_18702, C.cajan_18816, C.cajan_19407, C.cajan_19784, C.cajan_19980, C.cajan_20288, C.cajan_20515, C.cajan_20598, C.cajan_21106,
C.cajan_21578, C.cajan_21939, C.cajan_21991, C.cajan_22718, C.cajan_23324, C.cajan_23359, C.cajan_23520, C.cajan_24456, C.cajan_24486, C.cajan_24672, C.cajan_25245, C.cajan_25437, C.cajan_26255, C.cajan_26308, C.cajan_26421, C.cajan_26454, C.cajan_26455, C.cajan_26641, C.cajan_26661, C.cajan_26761, C.cajan_27515, C.cajan_27574, C.cajan_27676, C.cajan_27937, C.cajan_28476,
C.cajan_28913, C.cajan_29187, C.cajan_29288, C.cajan_29523, C.cajan_30420, C.cajan_30623, C.cajan_30906, C.cajan_31153, C.cajan_31468, C.cajan_31886, C.cajan_31914, C.cajan_32205, C.cajan_32584, C.cajan_32626, C.cajan_32639, C.cajan_32783, C.cajan_33448, C.cajan_34184, C.cajan_34597, C.cajan_35665, C.cajan_35697, C.cajan_35702, C.cajan_36296, C.cajan_36642, C.cajan_37060,
C.cajan_37466, C.cajan_37589, C.cajan_37902, C.cajan_38043, C.cajan_38076, C.cajan_38420, C.cajan_38535, C.cajan_38635, C.cajan_39219, C.cajan_39368, C.cajan_40321, C.cajan_41066, C.cajan_41436, C.cajan_41499, C.cajan_41559, C.cajan_41560, C.cajan_42449, C.cajan_42628, C.cajan_43211, C.cajan_43385, C.cajan_43506, C.cajan_43509, C.cajan_43687, C.cajan_43921, C.cajan_44489,
C.cajan_44815, C.cajan_44849, C.cajan_45099, C.cajan_45242, C.cajan_45385, C.cajan_45487, C.cajan_45488, C.cajan_46064, C.cajan_46176, C.cajan_46327, C.cajan_47308, C.cajan_47767, C.cajan_47988, C.cajan_48005, C.cajan_48079, C.cajan_48236, C.cajan_48386, C.cajan_48606, C.cajan_48655

Regulon: C.cajan_17296 targets
